L-serine biosynthesis in Streptococcus pluranimalium

Class: Amino-acid biosynthesis. Proteins placed by automatic annotation (unreviewed entries).

Sub-pathway: L-serine from 3-phospho-D-glycerate
Step 2 of 3: phosphoserine transaminase (EC 2.6.1.52). Genes: serC (C0J00_02350, A0A2L0D340)
  O-phospho-L-serine + 2-oxoglutarate = 3-phosphooxypyruvate + L-glutamate [RHEA:14329]
  4-(phosphooxy)-L-threonine + 2-oxoglutarate = (R)-3-hydroxy-2-oxo-4-phosphooxybutanoate + L-glutamate [RHEA:16573]
Step 3 of 3: phosphoserine phosphatase (EC 3.1.3.3). Genes: serB (C0J00_04400, A0A2L0D3L8)
  O-phospho-L-serine + H2O = L-serine + phosphate [RHEA:21208]
  O-phospho-D-serine + H2O = D-serine + phosphate [RHEA:24873]
